Organism: Liquorilactobacillus cacaonum DSM 21116. Proteins placed by automatic annotation (unreviewed entries).

Sub-pathway: UMP from uracil
Step 1 of 1: uracil phosphoribosyltransferase (EC 2.4.2.9). Genes: upp (FC80_GL000806, A0A0R2CGF4)
  UMP + diphosphate = 5-phospho-alpha-D-ribose 1-diphosphate + uracil [RHEA:13017]

Sub-pathway: UMP from uridine
Step 1 of 1: uridine/cytidine kinase (EC 2.7.1.48). Genes: udk (FC80_GL000904, A0A0R2CGR9)
  cytidine + ATP = CMP + ADP + H(+) [RHEA:24674]
  uridine + ATP = UMP + ADP + H(+) [RHEA:16825]

Pathway: UMP biosynthesis via salvage pathway (pyrimidine metabolism) in Liquorilactobacillus cacaonum DSM 21116.
